Lipid A biosynthesis in Vescimonas fastidiosa MM35

Genome GCF_018326305.1 (Clostridia); 1 of 9 orthologous groups present.

- LpxD, UDP-3-O-[3-hydroxymyristoyl] glucosamine N-acyltransferase (COG1044; EC 2.3.1.191): KI236_RS06085 (WP_212820222.1, 308 aa)
Not found in this genome: LpxA (COG1043), LpxC (COG0774), LpxB (COG0763), LpxK (COG1663), KdsA (COG2877), KdsB (COG1212), KdtA (COG1519), LpxP (COG1560)
